Organism: Rattus norvegicus (translated from human by orthology)
Evidence: text mining, prediction, high-throughput screens or automatic expansion of pathway diagrams; not curated as such by hand

Text-mined or predicted regulation:
1. F1LV21 acts on [this gene product] [REACH; PMID 31399640]
2. A0A0G2JXN7 induces transcription of [this gene product] [ExTRI, ReMap, DoRothEA confidence D; PMID 21680528]
3. A0A8I6APV5 induces transcription of [this gene product] [ExTRI; PMID 20602434]
4. Fli1 induces transcription of [this gene product] [ARACNe-GTEx, ExTRI, ReMap, DoRothEA confidence C; PMID 20445019]
5. Nr0b2 (Nuclear receptor subfamily 0 group B member 2) induces transcription of [this gene product] [ExTRI; PMID 23479228]
6. Transcription factors without a cited paper, each regulates transcription of [this gene product]: A0A8I5ZMQ8, A6KC47, Egr1, Fos, Gata2, Hnf4a, Tfap2c [PAZAR, DoRothEA confidence D]; A0A8I5ZW83, A0A8I5ZY95, A0A8I6AKC1, A6HJ62, A6HTZ6, A6IHA5, Adnp, Arid3a, Batf, Bcl11a, Bcl6, Bhlhe40, Clock, Cux1, Ebf1, Etv4, Gtf2b, Hes1, Hnf4g, Hsf1, Klf5, Meis1, Nfatc1, Nfkb1, Nfkb2, Pax5, Prdm14, Rbpj, Runx1, Smad1, Sox13, Sp1, Stat5b, Tcf12, Tcf3, Tcf7, Terf1, Terf2, Yy1, Zeb1, Zfp658 [ReMap, DoRothEA confidence D]; A6HIJ2, Gata1, Lyl1, Runx3 [ARACNe-GTEx, ReMap, DoRothEA confidence C]; A6IXY6 [ENCODE-proximal]; B0BMU5, Nfe2 [HOCOMOCO, ReMap, DoRothEA confidence C]; Ets1, Gata3 [ARACNe-GTEx, PAZAR, DoRothEA confidence D]; Spi1 [ARACNe-GTEx, PAZAR, ReMap, DoRothEA confidence B]

Target: Inpp5d
Identifier: F1M981